AGORA2 Prevotella bivia DSM 20514: Respiration
Organism: Prevotella bivia DSM 20514
9 reactions and 4 genes.
Reactions are grouped by the subsystem they have in other AGORA2 strains.

- ADP [cytoplasm] + 4 H+ [periplasm] + phosphate [cytoplasm] => ATP [cytoplasm] + H2O [cytoplasm] + 3 H+ [cytoplasm]. ATP synthase (four protons for one ATP), periplasmatic, no gene assigned.
- 2 H+ [cytoplasm] + 0.5 O2 [cytoplasm] + Ubiquinol-8 [cytoplasm] => H2O [cytoplasm] + 2 H+ [periplasm] + Ubiquinone-8 [cytoplasm]. cytochrome oxidase bd (ubiquinol-8: 2 protons), periplasmatic, no gene assigned.
- H+ + NADH + Riboflavin => NAD+ + Reduced riboflavin in the cytoplasm. flavin reductase (NAD) (EC 1.5.1.36, 1.5.1.41), encoded by g.27853.CDS.459.
- Hydrogen [cytoplasm] + 2 H+ [cytoplasm] + Ubiquinone-8 [cytoplasm] => 2 H+ [periplasm] + Ubiquinol-8 [cytoplasm]. hydrogenase (ubiquinone-8: 2 protons), periplasmatic, no gene assigned.
- H+ + NADH + Ubiquinone-8 => NAD+ + Ubiquinol-8 in the cytoplasm. NADH dehydrogenase (ubiquinone-8 ) (EC 1.6.5.3), encoded by g.27853.CDS.806 or g.27853.CDS.720 or g.27853.CDS.1639.
- 4.5 H+ [cytoplasm] + NADH [cytoplasm] + Ubiquinone-8 [cytoplasm] => 3.5 H+ [periplasm] + NAD+ [cytoplasm] + Ubiquinol-8 [cytoplasm]. NADH dehydrogenase (ubiquinone-8 & 3.5 protons), periplasmatic, no gene assigned.
- 2-Demethylmenaquinone 8 + H+ + NADH => 2-Demethylmenaquinol 8 + NAD+ in the cytoplasm. NADH dehydrogenase (demethylmenaquinone-8 & 0 protons) (EC 1.6.5.3), encoded by g.27853.CDS.1639 or g.27853.CDS.806 or g.27853.CDS.720.
- 2 H+ [cytoplasm] + Menaquinol 8 [cytoplasm] + 0.5 O2 [cytoplasm] => H2O [cytoplasm] + 2 H+ [periplasm] + Menaquinone 8 [cytoplasm]. cytochrome oxidase bd (menaquinol-8: 2 protons), periplasmatic, no gene assigned.
- H+ + Menaquinone 8 + NADH => Menaquinol 8 + NAD+ in the cytoplasm. NADH dehydrogenase (menaquinone-8 & 0 protons) (EC 1.6.5.3), encoded by g.27853.CDS.806 or g.27853.CDS.720 or g.27853.CDS.1639.

Genes: g.27853.CDS.459, g.27853.CDS.806, g.27853.CDS.720, g.27853.CDS.1639